Clusters of the STRING functional association network
Organism: Actinomadura madurae

Mixed, incl. Polysaccharide degradation, and Glycosyl hydrolase, five-bladed beta-propellor domain superfamily: SFN48512.1 (Beta-galactosidase); SFN49437.1 (Beta-galactosidase, domain 3); SFN53879.1 (Glycosyl hydrolases family 2, TIM barrel domain); SFO13411.1 (Lysophospholipase L1); SFO20394.1 (Pectate lyase); SFO20416.1 (Hypothetical protein); SFO31315.1 (Endo-1,4-beta-xylanase); SFO32440.1 (Carbohydrate binding module (family 35)); SFO43961.1 (alpha-N-arabinofuranosidase); SFO44267.1 (Cellulose binding domain-containing protein); SFO56033.1 (Beta-glucanase, GH16 family); SFO56778.1 (Polysaccharide deacetylase); SFO56801.1 (Endo-1,4-beta-xylanase); SFP19521.1 (Endo-1,4-beta-xylanase (glycosyl hydrolase family 10)); SFP19555.1 (Glycosyl hydrolase family 115); SFP19650.1 (Glycosyl hydrolase family 53); SFP31915.1 (Endo-1,4-beta-xylanase); SFP31945.1 (Glycosyl hydrolase family 62); SFP87062.1 (Glucosylceramidase); SFP87085.1 (Chitin-binding protein); SFQ41631.1 (Beta-1,3-glucanase); SFQ48148.1 (Peptidoglycan/xylan/chitin deacetylase, PgdA/CDA1 family)
Mixed, incl. Glycosyl hydrolase, five-bladed beta-propellor domain superfamily, and Beta-galactosidase complex: SFN48512.1 (Beta-galactosidase); SFN49437.1 (Beta-galactosidase, domain 3); SFN53879.1 (Glycosyl hydrolases family 2, TIM barrel domain); SFO13411.1 (Lysophospholipase L1); SFO20394.1 (Pectate lyase); SFO20416.1 (Hypothetical protein); SFO32440.1 (Carbohydrate binding module (family 35)); SFO43961.1 (alpha-N-arabinofuranosidase); SFO44267.1 (Cellulose binding domain-containing protein); SFP19521.1 (Endo-1,4-beta-xylanase (glycosyl hydrolase family 10)); SFP19555.1 (Glycosyl hydrolase family 115); SFP19650.1 (Glycosyl hydrolase family 53); SFP31915.1 (Endo-1,4-beta-xylanase); SFP31945.1 (Glycosyl hydrolase family 62); SFP87062.1 (Glucosylceramidase); SFP87085.1 (Chitin-binding protein)
Mixed, incl. Galactosidase activity, and Ricin-type beta-trefoil: SFN48512.1 (Beta-galactosidase); SFN49437.1 (Beta-galactosidase, domain 3); SFO13411.1 (Lysophospholipase L1); SFO43961.1 (alpha-N-arabinofuranosidase); SFP19521.1 (Endo-1,4-beta-xylanase (glycosyl hydrolase family 10)); SFP19555.1 (Glycosyl hydrolase family 115); SFP19650.1 (Glycosyl hydrolase family 53); SFP87062.1 (Glucosylceramidase)
Mixed, incl. Polysaccharide degradation, and Cellulose 1,4-beta-cellobiosidase activity: SFO20394.1 (Pectate lyase); SFO20416.1 (Hypothetical protein); SFO44267.1 (Cellulose binding domain-containing protein); SFP31915.1 (Endo-1,4-beta-xylanase); SFP31945.1 (Glycosyl hydrolase family 62); SFP87085.1 (Chitin-binding protein)
Glycoside hydrolase family 18, catalytic domain, and Cellulose/chitin-binding protein, N-terminal: SFN10126.1 (Hypothetical protein); SFO20700.1 (Predicted chitinase); SFO20726.1 (Chitin-binding protein); SFO21717.1 (Chitinase); SFO44179.1 (Chitin-binding protein); SFO56598.1 (Chitin-binding protein); SFO56872.1 (F5/8 type C domain-containing protein); SFO93672.1 (Chitinase); SFQ37619.1 (Chitinase); SFQ37651.1 (Chitinase); SFQ37676.1 (Fibronectin type III domain-containing protein)
Glycoside hydrolase family 18, catalytic domain, and Chitin metabolic process: SFO20700.1 (Predicted chitinase); SFO20726.1 (Chitin-binding protein); SFO93672.1 (Chitinase); SFQ37619.1 (Chitinase); SFQ37651.1 (Chitinase); SFQ37676.1 (Fibronectin type III domain-containing protein)
Mixed, incl. NodB homology domain, and Creatinine amidohydrolase: SFN05264.1 (Hypothetical protein); SFN21601.1 (Peptidoglycan/xylan/chitin deacetylase, PgdA/CDA1 family); SFN49139.1 (Serine/threonine protein kinase); SFN50313.1 (Creatinine amidohydrolase); SFN81200.1 (Glycosyltransferase, catalytic subunit of cellulose synthase and poly-); SFO21124.1 (Hypothetical protein); SFO21146.1 (Hypothetical protein); SFO37363.1 (DNA-binding transcriptional activator of the SARP family); SFO53741.1 (Glycosyltransferase, catalytic subunit of cellulose synthase and poly-); SFP10399.1 (Glycosyltransferase, catalytic subunit of cellulose synthase and poly-); SFP89522.1 (Polysaccharide deacetylase)
NodB homology domain: SFN21601.1 (Peptidoglycan/xylan/chitin deacetylase, PgdA/CDA1 family); SFN49139.1 (Serine/threonine protein kinase); SFO53741.1 (Glycosyltransferase, catalytic subunit of cellulose synthase and poly-); SFP10399.1 (Glycosyltransferase, catalytic subunit of cellulose synthase and poly-); SFP89522.1 (Polysaccharide deacetylase)
Mixed, incl. Immunoprotective extracellular, immunoglobulin-like domain superfamily, and Sphingolipid metabolism: SFN47265.1 (Hypothetical protein); SFN62729.1 (Protein of unknown function); SFO39156.1 (Hypothetical protein); SFP87118.1 (Hypothetical protein); SFP87142.1 (Hypothetical protein); SFP87164.1 (Protein of unknown function)
Mixed, incl. Protein of unknown function (DUF2397), and Domain of unknown function DUF2399: SFO15832.1 (Hypothetical protein); SFO15858.1 (Hypothetical protein); SFO15888.1 (Predicted ATPase); SFO15916.1 (Type I restriction enzyme M protein); SFO15945.1 (TIGR02677 family protein); SFO15976.1 (TIGR02678 family protein); SFO16002.1 (TIGR02680 family protein); SFO16037.1 (TIGR02679 family protein); SFO36124.1 (TIGR02677 family protein); SFO36149.1 (TIGR02677 family protein); SFO65917.1 (Hypothetical protein); SFO65935.1 (Hypothetical protein); SFO65952.1 (S-formylglutathione hydrolase FrmB); SFO65970.1 (TIGR02679 family protein); SFO65989.1 (Putative exonuclease SbcCD, C subunit)
Protein of unknown function (DUF2397), and Domain of unknown function DUF2399: SFO15945.1 (TIGR02677 family protein); SFO15976.1 (TIGR02678 family protein); SFO16002.1 (TIGR02680 family protein); SFO16037.1 (TIGR02679 family protein); SFO36124.1 (TIGR02677 family protein); SFO36149.1 (TIGR02677 family protein)
Mixed, incl. Domain of unknown function DUF2399, and Esterase-like: SFO65917.1 (Hypothetical protein); SFO65935.1 (Hypothetical protein); SFO65952.1 (S-formylglutathione hydrolase FrmB); SFO65970.1 (TIGR02679 family protein); SFO65989.1 (Putative exonuclease SbcCD, C subunit)
Mixed, incl. Immunity protein YezG-like superfamily, and YbaB/EbfC DNA-binding family: SFO32733.1 (Uncharacterized conserved protein YukE); SFO32771.1 (Hypothetical protein); SFO32795.1 (Hypothetical protein); SFO32819.1 (Hypothetical protein); SFO32840.1 (Hypothetical protein); SFO32859.1 (Hypothetical protein); SFO32880.1 (Hypothetical protein); SFO32904.1 (Hypothetical protein); SFO32928.1 (Hypothetical protein); SFO32950.1 (Hypothetical protein); SFO32686.1 (Hypothetical protein); SFO32706.1 (DNA-binding protein, YbaB/EbfC family)
Mixed, incl. YbaB/EbfC DNA-binding family, and ESAT-6-like superfamily: SFO32733.1 (Uncharacterized conserved protein YukE); SFO32771.1 (Hypothetical protein); SFO32795.1 (Hypothetical protein); SFO32819.1 (Hypothetical protein); SFO32840.1 (Hypothetical protein); SFO32706.1 (DNA-binding protein, YbaB/EbfC family)
Mixed, incl. Peptidase M28, and Carboxylesterase, type B: SFN32761.1 (Methyltransferase domain-containing protein); SFN14531.1 (Hypothetical protein); SFN14556.1 (Thermolysin metallopeptidase, catalytic domain); SFN14650.1 (Zn-dependent metalloprotease); SFN17716.1 (Hypothetical protein); SFN51354.1 (Para-nitrobenzyl esterase); SFN61067.1 (Streptogrisin D); SFN66607.1 (N-acetylated-alpha-linked acidic dipeptidase); SFO14787.1 (Alpha/beta hydrolase fold); SFO14833.1 (Drug resistance transporter, EmrB/QacA subfamily); SFO14854.1 (Uncharacterized conserved protein, DUF427 family); SFO17322.1 (FAD dependent oxidoreductase); SFO17347.1 (Para-nitrobenzyl esterase); SFO17364.1 (Glyoxylase, beta-lactamase superfamily II); SFO17390.1 (Tetratricopeptide repeat-containing protein); SFO20999.1 (Protein of unknown function); SFO21025.1 (Protein of unknown function); SFO46640.1 (Para-nitrobenzyl esterase); SFO57308.1 (PA domain-containing protein); SFO66989.1 (Para-nitrobenzyl esterase); SFP06714.1 (Carotenoid cleavage dioxygenase); SFP17977.1 (Protein of unknown function); SFP42289.1 (Pregnancy-associated plasma protein-A); SFP70848.1 (Para-nitrobenzyl esterase); SFP76897.1 (All-trans-8'-apo-beta-carotenal 15,15'-oxygenase); SFP77033.1 (Pregnancy-associated plasma protein-A); SFP77089.1 (Pregnancy-associated plasma protein-A); SFP74459.1 (Uncharacterized protein); SFP84255.1 (Peptidase family M28); SFP84285.1 (Zn-dependent metalloprotease); SFP93215.1 (Methyltransferase domain-containing protein); SFP93234.1 (Phosphatidylserine/phosphatidylglycerophosphate/ cardiolipin synthase); SFP93261.1 (DNA-binding transcriptional regulator, Lrp family); SFP93287.1 (Glyoxalase-like domain-containing protein); SFP93308.1 (Carboxylesterase family protein); SFQ20384.1 (Protein of unknown function); SFQ20409.1 (Alpha/beta hydrolase fold); SFQ20437.1 (Hypothetical protein); SFQ20467.1 (Caspase domain-containing protein); SFQ28551.1 (PA domain-containing protein); SFQ30007.1 (PA domain-containing protein); SFQ39447.1 (Protein of unknown function)
Mixed, incl. Peptidase M4, and Peptidase M43, pregnancy-associated plasma-A: SFN14531.1 (Hypothetical protein); SFN14556.1 (Thermolysin metallopeptidase, catalytic domain); SFN14650.1 (Zn-dependent metalloprotease); SFN17716.1 (Hypothetical protein); SFN61067.1 (Streptogrisin D); SFO14787.1 (Alpha/beta hydrolase fold); SFO14833.1 (Drug resistance transporter, EmrB/QacA subfamily); SFO14854.1 (Uncharacterized conserved protein, DUF427 family); SFO20999.1 (Protein of unknown function); SFO21025.1 (Protein of unknown function); SFP17977.1 (Protein of unknown function); SFP42289.1 (Pregnancy-associated plasma protein-A); SFP77033.1 (Pregnancy-associated plasma protein-A); SFP77089.1 (Pregnancy-associated plasma protein-A); SFP74459.1 (Uncharacterized protein); SFP84255.1 (Peptidase family M28); SFP84285.1 (Zn-dependent metalloprotease); SFQ39447.1 (Protein of unknown function)
Mixed, incl. Peptidase M43, pregnancy-associated plasma-A, and FTP domain: SFN14650.1 (Zn-dependent metalloprotease); SFN17716.1 (Hypothetical protein); SFN61067.1 (Streptogrisin D); SFO20999.1 (Protein of unknown function); SFO21025.1 (Protein of unknown function); SFP17977.1 (Protein of unknown function); SFP42289.1 (Pregnancy-associated plasma protein-A); SFP77033.1 (Pregnancy-associated plasma protein-A); SFP77089.1 (Pregnancy-associated plasma protein-A); SFP74459.1 (Uncharacterized protein); SFP84255.1 (Peptidase family M28); SFP84285.1 (Zn-dependent metalloprotease); SFQ39447.1 (Protein of unknown function)
Mixed, incl. FTP domain, and Protein of unknown function DUF4360: SFN14650.1 (Zn-dependent metalloprotease); SFN61067.1 (Streptogrisin D); SFO20999.1 (Protein of unknown function); SFO21025.1 (Protein of unknown function); SFP74459.1 (Uncharacterized protein); SFP84255.1 (Peptidase family M28); SFP84285.1 (Zn-dependent metalloprotease)
Peptidase M43, pregnancy-associated plasma-A, and Protein of unknown function (DUF1524): SFN17716.1 (Hypothetical protein); SFP17977.1 (Protein of unknown function); SFP42289.1 (Pregnancy-associated plasma protein-A); SFP77033.1 (Pregnancy-associated plasma protein-A); SFP77089.1 (Pregnancy-associated plasma protein-A); SFQ39447.1 (Protein of unknown function)
Mixed, incl. Sulfotransferase family, and D-Arginine and D-ornithine metabolism: SFN09148.1 (4-hydroxy-tetrahydrodipicolinate reductase); SFQ21145.1 (SnoaL-like domain-containing protein); SFQ21165.1 (Hypothetical protein); SFQ21190.1 (NAD(P)-dependent dehydrogenase, short-chain alcohol dehydrogenase fami); SFQ21222.1 (Sulfotransferase family protein)
Mixed, incl. Carboxylesterase, type B, and PA domain: SFN32761.1 (Methyltransferase domain-containing protein); SFN51354.1 (Para-nitrobenzyl esterase); SFN66607.1 (N-acetylated-alpha-linked acidic dipeptidase); SFO17322.1 (FAD dependent oxidoreductase); SFO17347.1 (Para-nitrobenzyl esterase); SFO17364.1 (Glyoxylase, beta-lactamase superfamily II); SFO17390.1 (Tetratricopeptide repeat-containing protein); SFO46640.1 (Para-nitrobenzyl esterase); SFO57308.1 (PA domain-containing protein); SFO66989.1 (Para-nitrobenzyl esterase); SFP06714.1 (Carotenoid cleavage dioxygenase); SFP70848.1 (Para-nitrobenzyl esterase); SFP76897.1 (All-trans-8'-apo-beta-carotenal 15,15'-oxygenase); SFP93215.1 (Methyltransferase domain-containing protein); SFP93234.1 (Phosphatidylserine/phosphatidylglycerophosphate/ cardiolipin synthase); SFP93261.1 (DNA-binding transcriptional regulator, Lrp family); SFP93287.1 (Glyoxalase-like domain-containing protein); SFP93308.1 (Carboxylesterase family protein); SFQ28551.1 (PA domain-containing protein); SFQ30007.1 (PA domain-containing protein)
PA domain, and Carboxylesterase, type B: SFN32761.1 (Methyltransferase domain-containing protein); SFN51354.1 (Para-nitrobenzyl esterase); SFN66607.1 (N-acetylated-alpha-linked acidic dipeptidase); SFO46640.1 (Para-nitrobenzyl esterase); SFO57308.1 (PA domain-containing protein); SFO66989.1 (Para-nitrobenzyl esterase); SFP06714.1 (Carotenoid cleavage dioxygenase); SFP70848.1 (Para-nitrobenzyl esterase); SFP76897.1 (All-trans-8'-apo-beta-carotenal 15,15'-oxygenase); SFP93308.1 (Carboxylesterase family protein); SFQ28551.1 (PA domain-containing protein); SFQ30007.1 (PA domain-containing protein)
Carboxylesterase, type B, and PA domain: SFN51354.1 (Para-nitrobenzyl esterase); SFN66607.1 (N-acetylated-alpha-linked acidic dipeptidase); SFO46640.1 (Para-nitrobenzyl esterase); SFO57308.1 (PA domain-containing protein); SFO66989.1 (Para-nitrobenzyl esterase); SFP70848.1 (Para-nitrobenzyl esterase); SFQ28551.1 (PA domain-containing protein)
Mostly uncharacterized, incl. MTOX family, and Domain of unknown function DUF6286: SFN28949.1 (Putative stress-induced transcription regulator); SFN28967.1 (Hypothetical protein); SFO47105.1 (FG-GAP repeat-containing protein); SFO47131.1 (Hypothetical protein); SFO47155.1 (Sarcosine oxidase); SFO47179.1 (Hypothetical protein); SFO47207.1 (DNA-binding transcriptional regulator, AcrR family); SFP43177.1 (Putative zinc-finger); SFP43277.1 (Polyhydroxybutyrate depolymerase); SFP43349.1 (Hypothetical protein); SFP43390.1 (Hypothetical protein)
Mixed, incl. MTOX family, and Xylanase activity: SFO47105.1 (FG-GAP repeat-containing protein); SFO47131.1 (Hypothetical protein); SFO47155.1 (Sarcosine oxidase); SFO47179.1 (Hypothetical protein); SFO47207.1 (DNA-binding transcriptional regulator, AcrR family)
Mostly uncharacterized, incl. Helix_turn_helix multiple antibiotic resistance protein, and Methylamine utilisation protein MauE: SFN16867.1 (DNA-binding transcriptional regulator, MarR family); SFN94684.1 (DNA-binding transcriptional regulator, MarR family); SFN97260.1 (DNA-binding transcriptional regulator, MarR family); SFN97300.1 (Conserved hypothetical protein); SFN97347.1 (Protein of unknown function); SFN98393.1 (Hypothetical protein); SFN79497.1 (Na+/H+ antiporter NhaD); SFN79528.1 (CBS domain-containing protein); SFO13985.1 (MerR HTH family regulatory protein); SFO14013.1 (Ca-activated chloride channel family protein); SFO39026.1 (CBS domain-containing protein); SFO39047.1 (Sodium/hydrogen exchanger family protein); SFO39073.1 (Na+/H+ antiporter NhaD); SFO43284.1 (Uncharacterized membrane protein YckC, RDD family); SFO48226.1 (DNA-binding transcriptional regulator, AcrR family); SFO48244.1 (Ketosteroid isomerase-related protein); SFO48264.1 (Ketosteroid isomerase-related protein); SFO67772.1 (Chloramphenicol 3-O phosphotransferase); SFO68667.1 (Major Facilitator Superfamily protein); SFO68687.1 (DNA-binding transcriptional regulator, MarR family); SFO86177.1 (Signal peptidase I); SFO86208.1 (Hypothetical protein); SFO86233.1 (ATP-binding cassette, subfamily B); SFO86257.1 (Hypothetical protein); SFO86284.1 (Hypothetical protein); SFO86312.1 (Hypothetical protein); SFP07152.1 (Conserved hypothetical protein); SFP07181.1 (DNA-binding transcriptional regulator, MarR family); SFP48196.1 (Glyoxylase, beta-lactamase superfamily II); SFP48234.1 (DNA-binding transcriptional regulator, LysR family); SFP83858.1 (Uncharacterized conserved protein, DUF1330 family); SFP93106.1 (Predicted arabinose efflux permease, MFS family); SFP94001.1 (Hypothetical protein); SFQ05361.1 (Hypothetical protein); SFQ05393.1 (ATP-binding cassette, subfamily C); SFQ05427.1 (Methylamine utilisation protein MauE); SFQ12452.1 (Regulatory protein, tetR family); SFQ12483.1 (Protein of unknown function); SFQ22014.1 (WD40-like Beta Propeller Repeat); SFQ22138.1 (Hypothetical protein); SFQ22161.1 (Methylamine utilisation protein MauE); SFQ22202.1 (ATP-binding cassette, subfamily B); SFQ22225.1 (Signal peptidase I); SFQ25793.1 (Alpha/beta hydrolase fold); SFQ25813.1 (Hexapeptide repeat of succinyl-transferase); SFQ25841.1 (Hypothetical protein); SFQ41913.1 (2OG-Fe(II) oxygenase superfamily protein)
Mixed, incl. Arsenical pump membrane protein, ArsB, and Helix_turn_helix multiple antibiotic resistance protein: SFN16867.1 (DNA-binding transcriptional regulator, MarR family); SFN94684.1 (DNA-binding transcriptional regulator, MarR family); SFN98393.1 (Hypothetical protein); SFN79497.1 (Na+/H+ antiporter NhaD); SFN79528.1 (CBS domain-containing protein); SFO13985.1 (MerR HTH family regulatory protein); SFO14013.1 (Ca-activated chloride channel family protein); SFO39026.1 (CBS domain-containing protein); SFO39047.1 (Sodium/hydrogen exchanger family protein); SFO39073.1 (Na+/H+ antiporter NhaD); SFO43284.1 (Uncharacterized membrane protein YckC, RDD family); SFO48226.1 (DNA-binding transcriptional regulator, AcrR family); SFO48244.1 (Ketosteroid isomerase-related protein); SFO48264.1 (Ketosteroid isomerase-related protein); SFO67772.1 (Chloramphenicol 3-O phosphotransferase); SFO68667.1 (Major Facilitator Superfamily protein); SFO68687.1 (DNA-binding transcriptional regulator, MarR family); SFP07152.1 (Conserved hypothetical protein); SFP07181.1 (DNA-binding transcriptional regulator, MarR family); SFP48196.1 (Glyoxylase, beta-lactamase superfamily II); SFP48234.1 (DNA-binding transcriptional regulator, LysR family); SFP83858.1 (Uncharacterized conserved protein, DUF1330 family); SFP94001.1 (Hypothetical protein); SFQ12452.1 (Regulatory protein, tetR family); SFQ12483.1 (Protein of unknown function); SFQ22014.1 (WD40-like Beta Propeller Repeat); SFQ41913.1 (2OG-Fe(II) oxygenase superfamily protein)
Mixed, incl. Arsenical pump membrane protein, ArsB, and CBS domain: SFN79497.1 (Na+/H+ antiporter NhaD); SFN79528.1 (CBS domain-containing protein); SFO13985.1 (MerR HTH family regulatory protein); SFO14013.1 (Ca-activated chloride channel family protein); SFO39026.1 (CBS domain-containing protein); SFO39047.1 (Sodium/hydrogen exchanger family protein); SFO39073.1 (Na+/H+ antiporter NhaD); SFO43284.1 (Uncharacterized membrane protein YckC, RDD family); SFO67772.1 (Chloramphenicol 3-O phosphotransferase); SFO68667.1 (Major Facilitator Superfamily protein); SFO68687.1 (DNA-binding transcriptional regulator, MarR family); SFP07152.1 (Conserved hypothetical protein); SFP07181.1 (DNA-binding transcriptional regulator, MarR family); SFP48196.1 (Glyoxylase, beta-lactamase superfamily II); SFP48234.1 (DNA-binding transcriptional regulator, LysR family); SFP83858.1 (Uncharacterized conserved protein, DUF1330 family); SFP94001.1 (Hypothetical protein); SFQ22014.1 (WD40-like Beta Propeller Repeat); SFQ41913.1 (2OG-Fe(II) oxygenase superfamily protein)
Mostly uncharacterized, incl. 2OG-Fe(II) oxygenase superfamily, and Domain of unknown function DUF1330: SFO43284.1 (Uncharacterized membrane protein YckC, RDD family); SFO67772.1 (Chloramphenicol 3-O phosphotransferase); SFO68667.1 (Major Facilitator Superfamily protein); SFO68687.1 (DNA-binding transcriptional regulator, MarR family); SFP07152.1 (Conserved hypothetical protein); SFP07181.1 (DNA-binding transcriptional regulator, MarR family); SFP48196.1 (Glyoxylase, beta-lactamase superfamily II); SFP48234.1 (DNA-binding transcriptional regulator, LysR family); SFP83858.1 (Uncharacterized conserved protein, DUF1330 family); SFQ22014.1 (WD40-like Beta Propeller Repeat); SFQ41913.1 (2OG-Fe(II) oxygenase superfamily protein)
Mixed, incl. Domain of unknown function DUF1330, and Methylglyoxal metabolic process: SFO68667.1 (Major Facilitator Superfamily protein); SFO68687.1 (DNA-binding transcriptional regulator, MarR family); SFP48196.1 (Glyoxylase, beta-lactamase superfamily II); SFP48234.1 (DNA-binding transcriptional regulator, LysR family); SFP83858.1 (Uncharacterized conserved protein, DUF1330 family)
Mixed, incl. 2OG-Fe(II) oxygenase superfamily, and DNA ligase (NAD+) activity: SFO43284.1 (Uncharacterized membrane protein YckC, RDD family); SFP07152.1 (Conserved hypothetical protein); SFP07181.1 (DNA-binding transcriptional regulator, MarR family); SFQ22014.1 (WD40-like Beta Propeller Repeat); SFQ41913.1 (2OG-Fe(II) oxygenase superfamily protein)
Mixed, incl. Citrate transporter, and Regulation of ATP-dependent activity: SFN79497.1 (Na+/H+ antiporter NhaD); SFN79528.1 (CBS domain-containing protein); SFO13985.1 (MerR HTH family regulatory protein); SFO14013.1 (Ca-activated chloride channel family protein); SFP94001.1 (Hypothetical protein)
Mixed, incl. NADH:flavin oxidoreductase / NADH oxidase family, and CDP-glycerol glycerophosphotransferase, N-terminal domain: SFP66099.1 (2,4-dienoyl-CoA reductase); SFP66160.1 (DNA-binding transcriptional regulator, AcrR family); SFP66189.1 (3-oxoacyl-[acyl-carrier protein] reductase); SFP66224.1 (Acyl-CoA dehydrogenase); SFP66253.1 (Glycosyltransferase involved in cell wall bisynthesis); SFP66289.1 (CDP-glycerol glycerophosphotransferase)
Mixed, incl. Nuclear transport factor 2 (NTF2) domain, and SnoaL-like polyketide cyclase: SFN16867.1 (DNA-binding transcriptional regulator, MarR family); SFN94684.1 (DNA-binding transcriptional regulator, MarR family); SFO48226.1 (DNA-binding transcriptional regulator, AcrR family); SFO48244.1 (Ketosteroid isomerase-related protein); SFO48264.1 (Ketosteroid isomerase-related protein)
Mixed, incl. Methylamine utilisation protein MauE, and Peptidase S26: SFN97260.1 (DNA-binding transcriptional regulator, MarR family); SFN97300.1 (Conserved hypothetical protein); SFN97347.1 (Protein of unknown function); SFO86177.1 (Signal peptidase I); SFO86208.1 (Hypothetical protein); SFO86233.1 (ATP-binding cassette, subfamily B); SFO86257.1 (Hypothetical protein); SFO86284.1 (Hypothetical protein); SFO86312.1 (Hypothetical protein); SFP93106.1 (Predicted arabinose efflux permease, MFS family); SFQ05361.1 (Hypothetical protein); SFQ05393.1 (ATP-binding cassette, subfamily C); SFQ05427.1 (Methylamine utilisation protein MauE); SFQ22138.1 (Hypothetical protein); SFQ22161.1 (Methylamine utilisation protein MauE); SFQ22202.1 (ATP-binding cassette, subfamily B); SFQ22225.1 (Signal peptidase I); SFQ25793.1 (Alpha/beta hydrolase fold); SFQ25813.1 (Hexapeptide repeat of succinyl-transferase); SFQ25841.1 (Hypothetical protein)
Mixed, incl. Methylamine utilisation protein MauE, and Peptidase S26A, signal peptidase I, conserved site: SFN97260.1 (DNA-binding transcriptional regulator, MarR family); SFN97300.1 (Conserved hypothetical protein); SFN97347.1 (Protein of unknown function); SFP93106.1 (Predicted arabinose efflux permease, MFS family); SFQ05361.1 (Hypothetical protein); SFQ05393.1 (ATP-binding cassette, subfamily C); SFQ05427.1 (Methylamine utilisation protein MauE); SFQ22138.1 (Hypothetical protein); SFQ22161.1 (Methylamine utilisation protein MauE); SFQ22202.1 (ATP-binding cassette, subfamily B); SFQ22225.1 (Signal peptidase I); SFQ25793.1 (Alpha/beta hydrolase fold); SFQ25813.1 (Hexapeptide repeat of succinyl-transferase); SFQ25841.1 (Hypothetical protein)
Mixed, incl. Methylamine utilisation protein MauE, and Domain of unknown function DUF4440: SFN97260.1 (DNA-binding transcriptional regulator, MarR family); SFN97300.1 (Conserved hypothetical protein); SFN97347.1 (Protein of unknown function); SFP93106.1 (Predicted arabinose efflux permease, MFS family); SFQ05361.1 (Hypothetical protein); SFQ05393.1 (ATP-binding cassette, subfamily C); SFQ05427.1 (Methylamine utilisation protein MauE)
Mixed, incl. Signal peptidase, peptidase S26 , and Type 1 protein exporter: SFO86177.1 (Signal peptidase I); SFO86208.1 (Hypothetical protein); SFO86233.1 (ATP-binding cassette, subfamily B); SFO86257.1 (Hypothetical protein); SFO86284.1 (Hypothetical protein); SFO86312.1 (Hypothetical protein)
